EMBL GEMs Hespellia stercorisuis DSM 15480: Glycerolipid metabolism
Organism: Hespellia stercorisuis DSM 15480
3 reactions and 5 genes.
The model file names no subsystems; reactions are grouped by the subsystem or pathway that their identifiers have in BiGG, VMH, KEGG or MetaCyc, so a group may be only a fragment of its pathway.

reaction | equation | compartment | EC | gene rule | PMID
Alcohol dehydrogenase  glycerol  NADP | D-Glyceraldehyde + H+ + NADPH → Glycerol + NADP+ | cytosol | 1.1.1.72 | WP_073104608.1 or WP_073105755.1 | -
Dihydroxyacetone kinase | ATP + Dihydroxyacetone → ADP + Dihydroxyacetone phosphate + H+ | cytosol | 2.7.1.29 | WP_073104615.1 or WP_084533887.1 | -
D-Glyceraldehyde dehydrogenase | D-Glyceraldehyde + H2O + NAD+ → (R)-Glycerate + 2 H+ + NADH | cytosol | 1.2.1.3 | WP_073111150.1 | -

Genes: WP_073104608.1, WP_073105755.1, WP_073104615.1, WP_084533887.1, WP_073111150.1